Protein modification > phosphorylation > TKL protein kinase superfamily > protein kinase (C-Lectin)
Actinidia chinensis, MapMan bin assignment (PLAZA 5.0)

Identifier: 18.4.1.27
Parent bin: Protein modification > phosphorylation > TKL protein kinase superfamily

Genes assigned to this bin (1):
- Actinidia22427
